A KEGG organism pathway
Organism: Mycolicibacterium alvei (Prokaryotes > Bacteria > Actinomycetota > Mycolicibacterium)
Genes are placed on KEGG's reference pathway by orthology. The organism may not use every step.
Only part of this genome's gene assignments is listed here.

Reactions:
* 3-Hydroxy-3-(4-methylpent-3-en-1-yl)glutaryl-CoA => 7-Methyl-3-oxo-6-octenoyl-CoA. 3-Hydroxy-3-(4-methylpent-3-en-1-yl)glutaryl-CoA <=> 7-Methyl-3-oxo-6-octenoyl-CoA + Acetate (R08090, EC 4.1.3.4). Catalysed by hydroxymethylglutaryl-CoA lyase: MALV_18160.
* 7-Methyl-3-oxo-6-octenoyl-CoA => 5-Methylhex-4-enoyl-CoA. 7-Methyl-3-oxo-6-octenoyl-CoA + CoA <=> 5-Methylhex-4-enoyl-CoA + Acetyl-CoA (R08091, EC 2.3.1.16). Catalysed by acetyl-CoA acyltransferase: MALV_11320, atoB_1 (MALV_21720), MALV_35670, atoB_2 (MALV_36070), ltp1_2 (MALV_47980), MALV_48790, atoB_3 (MALV_51890), MALV_52720.
* (2E)-5-Methylhexa-2,4-dienoyl-CoA => 3-Hydroxy-5-methylhex-4-enoyl-CoA. (2E)-5-Methylhexa-2,4-dienoyl-CoA + H2O <=> 3-Hydroxy-5-methylhex-4-enoyl-CoA (R08093, EC 4.2.1.17). Catalysed by enoyl-CoA hydratase: MALV_10160, MALV_16200, MALV_48070, MALV_54030; 3-hydroxyacyl-CoA dehydrogenase / enoyl-CoA hydratase / 3-hydroxybutyryl-CoA epimerase: MALV_44630.
* 3-Hydroxy-5-methylhex-4-enoyl-CoA => 5-Methyl-3-oxo-4-hexenoyl-CoA. 3-Hydroxy-5-methylhex-4-enoyl-CoA + NAD+ <=> 5-Methyl-3-oxo-4-hexenoyl-CoA + NADH + H+ (R08094, EC 1.1.1.35). Catalysed by 3-hydroxyacyl-CoA dehydrogenase: MALV_34090; 3-hydroxyacyl-CoA dehydrogenase / enoyl-CoA hydratase / 3-hydroxybutyryl-CoA epimerase: MALV_44630.
* 5-Methyl-3-oxo-4-hexenoyl-CoA => 3-Methylcrotonyl-CoA. 5-Methyl-3-oxo-4-hexenoyl-CoA + CoA <=> 3-Methylcrotonyl-CoA + Acetyl-CoA (R08095, EC 2.3.1.16). Catalysed by acetyl-CoA acyltransferase: MALV_11320, atoB_1, MALV_35670, atoB_2, ltp1_2, MALV_48790, atoB_3, MALV_52720.
* cis-2-Methyl-5-isopropylhexa-2,5-dienoyl-CoA => 3-Hydroxy-2,6-dimethyl-5-methylene-heptanoyl-CoA. cis-2-Methyl-5-isopropylhexa-2,5-dienoyl-CoA + H2O <=> 3-Hydroxy-2,6-dimethyl-5-methylene-heptanoyl-CoA (R06411, EC 4.2.1.17). Catalysed by enoyl-CoA hydratase: MALV_10160, MALV_16200, MALV_48070, MALV_54030; 3-hydroxyacyl-CoA dehydrogenase / enoyl-CoA hydratase / 3-hydroxybutyryl-CoA epimerase: MALV_44630.
* trans-2-Methyl-5-isopropylhexa-2,5-dienoyl-CoA => 3-Hydroxy-2,6-dimethyl-5-methylene-heptanoyl-CoA. trans-2-Methyl-5-isopropylhexa-2,5-dienoyl-CoA + H2O <=> 3-Hydroxy-2,6-dimethyl-5-methylene-heptanoyl-CoA (R06412, EC 4.2.1.17). Catalysed by enoyl-CoA hydratase: MALV_10160, MALV_16200, MALV_48070, MALV_54030; 3-hydroxyacyl-CoA dehydrogenase / enoyl-CoA hydratase / 3-hydroxybutyryl-CoA epimerase: MALV_44630.

Name of this pathway: Pinene, camphor and geraniol degradation - Mycolicibacterium alvei
KEGG pathway malv00907
Class: Metabolism > Metabolism of terpenoids and polyketides
